Organism: Magnolia biondii
Source: MapMan bin assignment (PLAZA 5.0)

Genes assigned to this bin (1):
- MBI16_g06774_MAGBIO

MapMan bin: Protein homeostasis > proteolysis > serine-type peptidase activities > chloroplast Clp-type protease complex > adaptor component ClpF
Identifier: 19.4.2.9.7
Parent bin: Protein homeostasis > proteolysis > serine-type peptidase activities > chloroplast Clp-type protease complex
